Propanoate metabolism - Pedobacter terrestris AW1-32
KEGG pathway peda00640
Organism: Pedobacter terrestris AW1-32
The steps and any description are KEGG's general ones. This genome's genes are matched to them by orthology.
Only part of this genome's gene assignments is listed here.
Class: Metabolism > Carbohydrate metabolism

Reactions:
- Propanoyl-CoA <=> Propionyladenylate. Propionyladenylate + CoA <=> AMP + Propanoyl-CoA (R00926, EC 6.2.1.1). Catalysed by acetyl-CoA synthetase: acs (ACJVDH_16160).
- Propionyladenylate <=> Propanoate. ATP + Propanoate <=> Diphosphate + Propionyladenylate (R01354, EC 6.2.1.1). Catalysed by acetyl-CoA synthetase: acs.
- Enzyme N6-(dihydrolipoyl)lysine => Enzyme N6-(lipoyl)lysine. Enzyme N6-(dihydrolipoyl)lysine + NAD+ <=> Enzyme N6-(lipoyl)lysine + NADH + H+ (R07618, EC 1.8.1.4). Catalysed by dihydrolipoyl dehydrogenase: lpdA (ACJVDH_12285), lpdA (ACJVDH_17625).
- Acetyl-CoA => Malonyl-CoA. ATP + Acetyl-CoA + HCO3- <=> ADP + Orthophosphate + Malonyl-CoA (R00742, EC 6.4.1.2). Catalysed by acetyl-CoA carboxylase, biotin carboxylase subunit: accC (ACJVDH_14670), accC (ACJVDH_18140); acetyl-CoA carboxylase carboxyl transferase subunit beta: accD (ACJVDH_04580).
- Succinate <=> Succinyl-CoA. ATP + Succinate + CoA <=> ADP + Orthophosphate + Succinyl-CoA (R00405, EC 6.2.1.5). Catalysed by succinyl-CoA synthetase alpha subunit: sucD (ACJVDH_15690); succinyl-CoA synthetase beta subunit: sucC (ACJVDH_05385).
